Gut microbiome atlas model msp_0502: Nitrotoluene degradation
Organism: unclassified Bacteroides (metagenomic species pangenome msp_0502)
3 reactions.
The model file names no subsystems; reactions are grouped by the subsystem or pathway that their identifiers have in BiGG, VMH, KEGG or MetaCyc, so a group may be only a fragment of its pathway.

1. rxn07804, EC 1.-.-.-
   2 NADPH + 2 H+ + Trinitrotoluene => H2O + 2 NADP + 4-Hydroxylamino-2,6-dinitrotoluene  (cytosol)

2. rxn07807, EC 1.-.-.-
   2 NADH + 2 H+ + Trinitrotoluene => H2O + 2 NAD + 4-Hydroxylamino-2,6-dinitrotoluene  (cytosol)

3. rxn07832, EC 1.-.-.-
   2 NADH + 2 H+ + Trinitrotoluene <=> H2O + 2 NAD + 2-Hydroxylamino-4,6-dinitrotoluene  (cytosol)